EMBL GEMs Mycobacterium kyorinense E861: Aromatic Compounds Degradation, B Ketoadipate pathway
Organism: Mycobacterium kyorinense E861
5 reactions and 5 genes.
The model file names no subsystems; reactions are grouped by the subsystem or pathway that their identifiers have in BiGG, VMH, KEGG or MetaCyc, so a group may be only a fragment of its pathway.

- O2 + 3,4-Dihydroxybenzoate => 2 H+ + Cis,cis-Butadiene-1,2,4-tricarboxylate in the cytosol. Protocatechuate 3 4 dioxygenase (EC 1.13.11.3), encoded by WP_065015271.1 and WP_065015272.1.
- H+ + Cis,cis-Butadiene-1,2,4-tricarboxylate => 4-Carboxymuconolactone in the cytosol. MUCCY kt (EC 5.5.1.2), encoded by WP_065015273.1.
- H+ + 4-Carboxymuconolactone => CO2 + 5-Oxo-4,5-dihydrofuran-2-acetate in the cytosol. 4CMLCL kt (EC 4.1.1.44), encoded by WP_065015275.1.
- H2O + 5-Oxo-4,5-dihydrofuran-2-acetate => H+ + 3-Oxoadipate in the cytosol. 3-oxoadipate enol-lactone hydrolase (EC 3.1.1.24), encoded by WP_065015274.1.
- Succinyl-CoA + 3-Oxoadipate => 3-Oxoadipyl-CoA + Succinate in the cytosol. 3-oxoadipate CoA-transferase (EC 2.8.3.6), no gene assigned.

Genes: WP_065015275.1, WP_065015273.1, WP_065015274.1, WP_065015271.1, WP_065015272.1